Nitrogen metabolism in Friedmanniomyces simplex

Class: Energy metabolism. Proteins placed by automatic annotation (unreviewed entries).

Member: glutamate synthase (NADH) (EC 1.4.1.14). Genes: B0A55_05789 (A0A4U0XH12), B0A55_05793 (A0A4U0XH73)
  2 L-glutamate + NAD(+) = L-glutamine + 2-oxoglutarate + NADH + H(+) [RHEA:13753]
